Citric Acid Cycle in Gordonia neofelifaecis NRRL B 59395
Subsystem of EMBL GEMs Gordonia neofelifaecis NRRL B 59395, a genome-scale metabolic model of Gordonia neofelifaecis NRRL B 59395. It holds 13 reactions and 19 genes.
The model file names no subsystems; reactions are grouped by the subsystem or pathway that their identifiers have in BiGG, VMH, KEGG or MetaCyc, so a group may be only a fragment of its pathway.

1. Oxoglutarate dehydrogenase (dihydrolipoamide S-succinyltransferase) (AKGDb), EC 2.3.1.61
   CoA + S Succinyldihydrolipoamide → Succinyl-CoA + Dihydrolipoamide  (cytosol)
   Genes: WP_009678474.1

2. Succinyl-CoA synthetase (ADP-forming) (SUCOAS), EC 6.2.1.5
   ATP + CoA + Succinate ⇌ ADP + Phosphate + Succinyl-CoA  (cytosol)
   Genes: WP_009679662.1 and WP_009679663.1

3. Fumarate reductase (FRD3), EC 1.3.99.1
   2-Demethylmenaquinol 8 + Fumarate → 2-Demethylmenaquinone 8 + Succinate  (cytosol)
   Genes: WP_009677936.1 and WP_009677937.1 and WP_009677938.1 and WP_083812541.1

4. Fumarase (FUM), EC 4.2.1.2
   Fumarate + H2O ⇌ L-Malate  (cytosol)
   Genes: WP_009677780.1 or WP_009677782.1

5. Malate dehydrogenase (ubiquinone 8 as acceptor) (MDH2)
   L-Malate + Ubiquinone-8 → Oxaloacetate + Ubiquinol-8  (cytosol)
   Genes: WP_009678895.1

6. Citrate synthase (CS), EC 2.3.3.3
   Acetyl-CoA + H2O + Oxaloacetate → Citrate + CoA + H+  (cytosol)
   Genes: WP_009677991.1 or WP_040517556.1 or WP_083812612.1

7. Aconitase (ACONT), EC 4.2.1.3
   Citrate ⇌ Isocitrate  (cytosol)
   Genes: WP_009678221.1

8. Isocitrate dehydrogenase (NADP) (ICDHyr), EC 1.1.1.42
   Isocitrate + NADP+ ⇌ 2-Oxoglutarate + CO2 + NADPH  (cytosol)
   Genes: WP_009677926.1 or WP_009678752.1

9. 2 oxoglutarate decarboxylase (OXGDC), EC 4.1.1.71
   2-Oxoglutarate + H+ → CO2 + Succinic semialdehyde  (cytosol)
   Genes: WP_009678048.1

10. Citrate lyase (CITL), EC 4.1.3.6
   Citrate → Acetate + Oxaloacetate  (cytosol)
   Genes: WP_009679676.1

11. Malate dehydrogenase (menaquinone 8 as acceptor) (MDH3)
   L-Malate + Menaquinone 8 → Menaquinol 8 + Oxaloacetate  (cytosol)
   Genes: WP_009678895.1

12. Fumarate reductase (FRD2)
   Fumarate + Menaquinol 8 → Menaquinone 8 + Succinate  (cytosol)
   Genes: WP_009677936.1 and WP_009677937.1 and WP_009677938.1 and WP_083812541.1

13. Succinate dehydrogenase (SUCD1), EC 1.3.5.1
   FADH2 + Fumarate → FAD + Succinate  (cytosol)
   Genes: WP_009677895.1 or (WP_009677936.1 and WP_009677937.1 and WP_009677938.1 and WP_083812541.1)

Genes: WP_009678221.1, WP_009678474.1, WP_009679676.1, WP_009677991.1, WP_040517556.1, WP_083812612.1, WP_009677936.1, WP_009677937.1, WP_009677938.1, WP_083812541.1, WP_009677780.1, WP_009677782.1, WP_009677926.1, WP_009678752.1, WP_009678895.1, WP_009678048.1, WP_009677895.1, WP_009679662.1, WP_009679663.1